Pathway: Lipoic acid metabolism - Candidatus Cardinium hertigii
KEGG pathway cher00785
Organism: Candidatus Cardinium hertigii (Prokaryotes > Bacteria > Bacteroidota > Cardinium)
The steps and any description are KEGG's general ones. This genome's genes are matched to them by orthology.
Class: Metabolism > Metabolism of cofactors and vitamins

[Pyruvate oxidation, pyruvate => acetyl-CoA (module M00307, complete in this genome)]
Step 1: Pyruvate + Thiamin diphosphate => 2-(alpha-Hydroxyethyl)thiamine diphosphate. Pyruvate + Thiamin diphosphate <=> 2-(alpha-Hydroxyethyl)thiamine diphosphate + CO2 (R00014, EC 1.2.4.1). Catalysed by pyruvate dehydrogenase E1 component subunit alpha: acoA (DK880_00619); pyruvate dehydrogenase E1 component subunit beta: bfmBAB_1 (DK880_00151).
Step 2: 2-(alpha-Hydroxyethyl)thiamine diphosphate + Enzyme N6-(lipoyl)lysine <=> [Dihydrolipoyllysine-residue acetyltransferase] S-acetyldihydrolipoyllysine + Thiamin diphosphate (R03270, EC 1.2.4.1). Catalysed by pyruvate dehydrogenase E1 component subunit alpha: acoA; pyruvate dehydrogenase E1 component subunit beta: bfmBAB_1.
Step 3: [Dihydrolipoyllysine-residue acetyltransferase] S-acetyldihydrolipoyllysine => Acetyl-CoA + Enzyme N6-(dihydrolipoyl)lysine. Acetyl-CoA + Enzyme N6-(dihydrolipoyl)lysine <=> CoA + [Dihydrolipoyllysine-residue acetyltransferase] S-acetyldihydrolipoyllysine (R02569, EC 2.3.1.12). Catalysed by pyruvate dehydrogenase E2 component (dihydrolipoyllysine-residue acetyltransferase): pdhC_1 (DK880_00344).
- Alternative to steps 1-3: Pyruvate => Acetyl-CoA. Pyruvate + CoA + NAD+ <=> Acetyl-CoA + CO2 + NADH + H+ (R00209, EC 1.2.1.104). Catalysed by pyruvate dehydrogenase E1 component subunit alpha: acoA; pyruvate dehydrogenase E1 component subunit beta: bfmBAB_1; dihydrolipoyl dehydrogenase: lpd (DK880_00780); pyruvate dehydrogenase E2 component (dihydrolipoyllysine-residue acetyltransferase): pdhC_1.
Step 4: Enzyme N6-(dihydrolipoyl)lysine <=> Enzyme N6-(lipoyl)lysine. Enzyme N6-(dihydrolipoyl)lysine + NAD+ <=> Enzyme N6-(lipoyl)lysine + NADH + H+ (R07618, EC 1.8.1.4). Catalysed by dihydrolipoyl dehydrogenase: lpd.

[Lipoic acid biosynthesis, plants and bacteria, octanoyl-ACP => dihydrolipoyl-E2/H (module M00881, complete in this genome)]
Step 1: Octanoyl-[acp] => [Lipoyl-carrier protein E2]-N6-octanoyl-L-lysine. Octanoyl-[acp] + Lipoyl-carrier protein E2 <=> [Lipoyl-carrier protein E2]-N6-octanoyl-L-lysine + Acyl-carrier protein (R12427, EC 2.3.1.181). Catalysed by lipoyl(octanoyl) transferase: lipB (DK880_00660).
Step 2: [Lipoyl-carrier protein E2]-N6-octanoyl-L-lysine => Enzyme N6-(dihydrolipoyl)lysine. [Lipoyl-carrier protein E2]-N6-octanoyl-L-lysine + [Fe-S] cluster scaffold protein carrying a [4Fe-4S]2+ cluster + 2 S-Adenosyl-L-methionine + 2 Reduced [2Fe-2S] ferredoxin + 8 H+ <=> Enzyme N6-(dihydrolipoyl)lysine + [Fe-S] cluster scaffold protein + 2 Hydrogen sulfide + 4 Fe2+ + 2 L-Methionine + 2 5'-Deoxyadenosine + 2 Oxidized [2Fe-2S] ferredoxin (R12423, EC 2.8.1.8). Catalysed by lipoyl synthase: lipA (DK880_00983).
Step 3: From the substrate of step 1: Octanoyl-[acp] => [Glycine cleavage system H]-N6-octanoyl-L-lysine. Octanoyl-[acp] + Glycine cleavage system H <=> [Glycine cleavage system H]-N6-octanoyl-L-lysine + Acyl-carrier protein (R12428, EC 2.3.1.181). Catalysed by lipoyl(octanoyl) transferase: lipB.
Step 4: [Glycine cleavage system H]-N6-octanoyl-L-lysine => Dihydrolipoylprotein. [Glycine cleavage system H]-N6-octanoyl-L-lysine + [Fe-S] cluster scaffold protein carrying a [4Fe-4S]2+ cluster + 2 S-Adenosyl-L-methionine + 2 Reduced [2Fe-2S] ferredoxin + 8 H+ <=> Dihydrolipoylprotein + [Fe-S] cluster scaffold protein + 2 Hydrogen sulfide + 4 Fe2+ + 2 L-Methionine + 2 5'-Deoxyadenosine + 2 Oxidized [2Fe-2S] ferredoxin (R12424, EC 2.8.1.8). Catalysed by lipoyl synthase: lipA.

[Further reactions]
- Dihydrolipoylprotein <=> Lipoylprotein. Dihydrolipoylprotein + NAD+ <=> Lipoylprotein + NADH + H+ (R03815, EC 1.8.1.4). Catalysed by dihydrolipoyl dehydrogenase: lpd.
- [Dihydrolipoyllysine-residue succinyltransferase] S-glutaryldihydrolipoyllysine => Enzyme N6-(dihydrolipoyl)lysine + Glutaryl-CoA. Glutaryl-CoA + Enzyme N6-(dihydrolipoyl)lysine <=> CoA + [Dihydrolipoyllysine-residue succinyltransferase] S-glutaryldihydrolipoyllysine (R02571, EC 2.3.1.61). Catalysed by 2-oxoglutarate dehydrogenase E2 component (dihydrolipoamide succinyltransferase): pdhC_2 (DK880_00752).
- [Dihydrolipoyllysine-residue succinyltransferase] S-succinyldihydrolipoyllysine => Succinyl-CoA + Enzyme N6-(dihydrolipoyl)lysine. Succinyl-CoA + Enzyme N6-(dihydrolipoyl)lysine <=> CoA + [Dihydrolipoyllysine-residue succinyltransferase] S-succinyldihydrolipoyllysine (R02570, EC 2.3.1.61). Catalysed by 2-oxoglutarate dehydrogenase E2 component (dihydrolipoamide succinyltransferase): pdhC_2.

[Modules complete in this genome]
- Pyruvate oxidation, pyruvate => acetyl-CoA (M00307)
- Lipoic acid biosynthesis, plants and bacteria, octanoyl-ACP => dihydrolipoyl-E2/H (M00881)
